Carotenoid biosynthesis - Micromonospora robiginosa
KEGG pathway mfeu00906
Organism: Micromonospora robiginosa (Prokaryotes > Bacteria > Actinomycetota > Micromonospora)
The steps and any description are KEGG's general ones. This genome's genes are matched to them by orthology.
Class: Metabolism > Metabolism of terpenoids and polyketides

[Lycopene biosynthesis, geranylgeranyl-PP => lycopene (module M00097, complete in this genome)]
(1) Geranylgeranyl diphosphate => Prephytoene diphosphate. 2 Geranylgeranyl diphosphate <=> Diphosphate + Prephytoene diphosphate (R02065, EC 2.5.1.32). Catalysed by 15-cis-phytoene synthase: H1D33_08020.
(2) Prephytoene diphosphate => 15-cis-Phytoene. Prephytoene diphosphate <=> Diphosphate + 15-cis-Phytoene (R04218, EC 2.5.1.32). Catalysed by 15-cis-phytoene synthase: H1D33_08020.
(3) 15-cis-Phytoene => 15,9'-dicis-Phytofluene. Reaction R09653. No gene is listed for this step.
(4) 15,9'-dicis-Phytofluene => 9,15,9'-tricis-zeta-Carotene. Reaction R09654. No gene is listed for this step.
(5) 9,15,9'-tricis-zeta-Carotene => 9,9'-dicis-zeta-Carotene. Reaction R09655. No gene is listed for this step.
(6) 9,9'-dicis-zeta-Carotene => 7,9,9'-tricis-Neurosporene. Reaction R09656. No gene is listed for this step.
(7) 7,9,9'-tricis-Neurosporene => 7,9,7',9'-tetracis-Lycopene. Reaction R09658. No gene is listed for this step.
(8) 7,9,7',9'-tetracis-Lycopene => Lycopene. Reaction R07512. No gene is listed for this step.
(9) From the product of step 2: 15-cis-Phytoene => all-trans-Phytofluene. 15-cis-Phytoene + Acceptor <=> all-trans-Phytofluene + Reduced acceptor (R09692, EC 1.3.99.28, 1.3.99.29, 1.3.99.31). Catalysed by phytoene desaturase: crtI (H1D33_08010).
(10) all-trans-Phytofluene => all-trans-zeta-Carotene. all-trans-Phytofluene + Acceptor <=> all-trans-zeta-Carotene + Reduced acceptor (R04787, EC 1.3.99.28, 1.3.99.29, 1.3.99.31). Catalysed by phytoene desaturase: crtI.
(11) all-trans-zeta-Carotene => all-trans-Neurosporene. all-trans-zeta-Carotene + Reduced acceptor + Oxygen <=> all-trans-Neurosporene + 2 H2O + Acceptor (R04798, EC 1.3.99.26, 1.3.99.28, 1.3.99.31). Catalysed by phytoene desaturase: crtI.
(12) all-trans-Neurosporene => Lycopene. all-trans-Neurosporene + Reduced acceptor + Oxygen <=> Lycopene + Acceptor + 2 H2O (R04800, EC 1.3.99.26, 1.3.99.31). Catalysed by phytoene desaturase: crtI.

[Zeaxanthin biosynthesis, lycopene => beta-carotene => zeaxanthin (module M01045, partly present)]
(1) Lycopene <=> gamma-Carotene (R05341, EC 5.5.1.19). Catalysed by lycopene beta-cyclase: H1D33_22005.
(2) gamma-Carotene <=> beta-Carotene (R03824, EC 5.5.1.19). Catalysed by lycopene beta-cyclase: H1D33_22005.
(3) beta-Carotene => beta-Cryptoxanthin. Reaction R07558. No gene is listed for this step.
(4) beta-Cryptoxanthin => Zeaxanthin. Reaction R07559. No gene is listed for this step.

[Further reactions]
* delta-Carotene <=> alpha-Carotene (R06962, EC 5.5.1.19). Catalysed by lycopene beta-cyclase: H1D33_22005.
* Prephytoene diphosphate => 15-cis-Phytoene. Prephytoene diphosphate <=> all-trans-Phytoene + Diphosphate (R07270, EC 2.5.1.32). Catalysed by 15-cis-phytoene synthase: H1D33_08020.
* all-trans-Neurosporene <=> beta-Zeacarotene (R04801, EC 5.5.1.19). Catalysed by lycopene beta-cyclase: H1D33_22005.
* beta-Zeacarotene <=> 7,8-Dihydro-beta-carotene (R07856, EC 5.5.1.19). Catalysed by lycopene beta-cyclase: H1D33_22005.
* gamma-Carotene => Chlorobactene. gamma-Carotene + 2 Acceptor <=> Chlorobactene + 2 Reduced acceptor (R07541, EC 1.3.99.39). Catalysed by carotenoid phi-ring synthase / carotenoid chi-ring synthase: H1D33_04855.
* beta-Carotene => beta-Isorenieratene. beta-Carotene + 2 Acceptor <=> beta-Isorenieratene + 2 Reduced acceptor (R07857, EC 1.3.99.39). Catalysed by carotenoid phi-ring synthase / carotenoid chi-ring synthase: H1D33_04855.
* beta-Isorenieratene => Isorenieratene. beta-Isorenieratene + 2 Acceptor <=> Isorenieratene + 2 Reduced acceptor (R07858, EC 1.3.99.39). Catalysed by carotenoid phi-ring synthase / carotenoid chi-ring synthase: H1D33_04855.

[Modules complete in this genome]
* Lycopene biosynthesis, geranylgeranyl-PP => lycopene (M00097)
